7-cyano-7-deazaguanine biosynthesis in Chitinophaga eiseniae

Class: Purine metabolism. Proteins placed by automatic annotation (unreviewed entries).

Member: 6-carboxytetrahydropterin synthase (EC 4.1.2.50). Genes: SAMN04488128_1011020 (A0A1T4MAR1), SAMN04488128_102262 (A0A1T4QAS2), HGH91_30000 (A0A847SWN8)
  7,8-dihydroneopterin 3'-triphosphate + H2O = 6-carboxy-5,6,7,8-tetrahydropterin + triphosphate + acetaldehyde + 2 H(+) [RHEA:27966]
Member: 7-carboxy-7-deazaguanine synthase (EC 4.3.99.3). Genes: queE (SAMN04488128_102234, A0A1T4Q8W2), queE (HGH91_17030, A0A847SQX6)
  6-carboxy-5,6,7,8-tetrahydropterin + H(+) = 7-carboxy-7-carbaguanine + NH4(+) [RHEA:27974]
